Glutathione metabolism in Paeniclostridium sordellii W3026
Subsystem of AGORA2 Paeniclostridium sordellii W3026, a genome-scale metabolic model of Paeniclostridium sordellii W3026, version 2.01. It holds 4 reactions and 8 genes.
Reactions are grouped by the subsystem they have in other AGORA2 strains.

- L-3-Cyanoalanine + L-glutamate + H+ <=> gamma-Glutamyl-beta-cyanoalanine + H2O in the cytoplasm. (5-Glutamyl)-peptide:amino-acid 5-glutamyltransferase (EC 2.3.2.2), encoded by Paeniclostridium_sordellii_W3026__.RAST.CDS.676. MetaNetX MNXR74185.
- L-3-Cyanoalanine + L-glutamate + 2 H+ => gamma-Glutamyl-3-aminopropiononitrile + CO2 + H2O in the cytoplasm. (5-Glutamyl)-peptide:amino-acid 5-glutamyltransferase (EC 2.3.2.2), encoded by Paeniclostridium_sordellii_W3026__.RAST.CDS.676. MetaNetX MNXR79647.
- L-cysteinylglycine + H2O => L-cysteine + Glycine in the cytoplasm. Alanyl Aminopeptidase (Cys-Gly) (EC 3.4.11.1, 3.4.11.2, 3.4.11.23, 3.4.13.-, 3.4.13.18), encoded by Paeniclostridium_sordellii_W3026__.RAST.CDS.1575 or Paeniclostridium_sordellii_W3026__.RAST.CDS.1236 or Paeniclostridium_sordellii_W3026__.RAST.CDS.871 or Paeniclostridium_sordellii_W3026__.RAST.CDS.2676 or Paeniclostridium_sordellii_W3026__.RAST.CDS.2302 or Paeniclostridium_sordellii_W3026__.RAST.CDS.3199 or Paeniclostridium_sordellii_W3026__.RAST.CDS.626. Rhea 28786; KEGG R00899; MetaNetX MNXR95828.
- L-cysteinylglycine + L-glutamate => Reduced glutathione + H2O in the cytoplasm. Gamma-glutamyltransferase (EC 2.3.2.2), encoded by Paeniclostridium_sordellii_W3026__.RAST.CDS.676. MetaNetX MNXR31648.